Organism: Vanilla planifolia
Source: MapMan bin assignment (PLAZA 5.0)

Glycolysis (33):
HPP92_002703, HPP92_000531, HPP92_014303, HPP92_012150, HPP92_002675, HPP92_024296, HPP92_004129, HPP92_007509, HPP92_008223, HPP92_002060, HPP92_009005, HPP92_013543, HPP92_027333, HPP92_027319, HPP92_012568, HPP92_015121, HPP92_019026, HPP92_007685, HPP92_009460, HPP92_017280, HPP92_008927, HPP92_025843, HPP92_013567, HPP92_024301, HPP92_017199,
HPP92_003839, HPP92_003843, HPP92_005246, HPP92_011696, HPP92_007461, HPP92_002587, HPP92_002620, HPP92_023994

Pyruvate oxidation (7):
HPP92_018670, HPP92_018688, HPP92_001184, HPP92_018273, HPP92_003185, HPP92_021883, HPP92_015251

Tricarboxylic acid cycle (38):
HPP92_014528 HPP92_006440 HPP92_015251 HPP92_028065 HPP92_013736 HPP92_012323 HPP92_020251 HPP92_012394 HPP92_020021 HPP92_027631 HPP92_017347 HPP92_005660 HPP92_021073 HPP92_003186 HPP92_004941 HPP92_017748 HPP92_007222 HPP92_000332 HPP92_006234 HPP92_017680 HPP92_008549 HPP92_017066 HPP92_004046 HPP92_002034 HPP92_022773
HPP92_000816 HPP92_021009 HPP92_016812 HPP92_014066 HPP92_014316 HPP92_020368 HPP92_017609 HPP92_025667 HPP92_022742 HPP92_018273 HPP92_021008 HPP92_021071 HPP92_014317

Oxidative phosphorylation (103):
HPP92_000047, HPP92_000080, HPP92_000534, HPP92_000544, HPP92_000637, HPP92_000639, HPP92_000774, HPP92_000819, HPP92_000985, HPP92_001127, HPP92_001280, HPP92_001384, HPP92_001612, HPP92_001858, HPP92_001874, HPP92_002286, HPP92_002400, HPP92_002574, HPP92_002576, HPP92_002578, HPP92_003137, HPP92_003180, HPP92_003219, HPP92_003432, HPP92_003433,
HPP92_003787, HPP92_004168, HPP92_004383, HPP92_004647, HPP92_006056, HPP92_007583, HPP92_008069, HPP92_008172, HPP92_008451, HPP92_008639, HPP92_008960, HPP92_009140, HPP92_009249, HPP92_009478, HPP92_010181, HPP92_010249, HPP92_010342, HPP92_010762, HPP92_011207, HPP92_011447, HPP92_011727, HPP92_012485, HPP92_012813, HPP92_012929, HPP92_013148,
HPP92_013264, HPP92_013435, HPP92_013449, HPP92_013523, HPP92_013561, HPP92_015033, HPP92_015100, HPP92_015112, HPP92_015126, HPP92_015457, HPP92_015883, HPP92_016347, HPP92_016554, HPP92_016701, HPP92_016775, HPP92_017223, HPP92_017631, HPP92_017841, HPP92_018184, HPP92_018237, HPP92_018999, HPP92_019169, HPP92_019997, HPP92_020162, HPP92_020174,
HPP92_020189, HPP92_020298, HPP92_020467, HPP92_020769, HPP92_020802, HPP92_020915, HPP92_021050, HPP92_021112, HPP92_021197, HPP92_021258, HPP92_021358, HPP92_021648, HPP92_021730, HPP92_022540, HPP92_022788, HPP92_023076, HPP92_024167, HPP92_024576, HPP92_024955, HPP92_025135, HPP92_025832, HPP92_026089, HPP92_026167, HPP92_026455, HPP92_026799,
HPP92_027113, HPP92_027499, HPP92_028083

MapMan bin: Cellular respiration
Identifier: 2
Child terms with annotated genes: Cellular respiration > glycolysis (33); Cellular respiration > pyruvate oxidation (7); Cellular respiration > tricarboxylic acid cycle (38); Cellular respiration > oxidative phosphorylation (103)
